Organism: Oleiphilus messinensis. Proteins placed by automatic annotation (unreviewed entries).

Sub-pathway: succinate from succinyl-CoA (ligase route)
Step 1 of 1: succinate--CoA ligase (ADP-forming) (EC 6.2.1.5); succinate--CoA ligase (GDP-forming) (EC 6.2.1.4). Genes: sucD (OLMES_3430, A0A1Y0IAD7), sucC (OLMES_3431, A0A1Y0IBC6)
  succinate + ATP + CoA = succinyl-CoA + ADP + phosphate [RHEA:17661]
  GTP + succinate + CoA = succinyl-CoA + GDP + phosphate [RHEA:22120]

Sub-pathway: fumarate from succinate (eukaryal route)
Step 1 of 1: succinate dehydrogenase (EC 1.3.5.1). Genes: OLMES_3436 (A0A1Y0IDM6)
  a quinone + succinate = fumarate + a quinol [RHEA:40523]

Sub-pathway: (S)-malate from fumarate
Step 1 of 1: fumarate hydratase (EC 4.2.1.2). Genes: fumC (OLMES_5191, A0A1Y0II36)
  (S)-malate = fumarate + H2O [RHEA:12460]

Sub-pathway: oxaloacetate from (S)-malate (quinone route)
Step 1 of 1: malate dehydrogenase (quinone) (EC 1.1.5.4). Genes: mqo (OLMES_2653, A0A1Y0IBD3), mqo (OLMES_4453, A0A1Y0IE50)
  (S)-malate + a quinone = a quinol + oxaloacetate [RHEA:46012]

Sub-pathway: isocitrate from oxaloacetate
Step 1 of 2: citrate synthase (unknown stereospecificity) (EC 2.3.3.16); citrate (Si)-synthase (EC 2.3.3.1). Genes: OLMES_3439 (A0A1Y0IAC8)
  oxaloacetate + acetyl-CoA + H2O = citrate + CoA + H(+) [RHEA:16845]
Step 1 of 2: citrate synthase (unknown stereospecificity) (EC 2.3.3.16); citrate (Si)-synthase (EC 2.3.3.1); 2-methylcitrate synthase (EC 2.3.3.5). Genes: OLMES_5291 (A0A1Y0IFL5)
  oxaloacetate + acetyl-CoA + H2O = citrate + CoA + H(+) [RHEA:16845]
  propanoyl-CoA + oxaloacetate + H2O = (2S,3S)-2-methylcitrate + CoA + H(+) [RHEA:23780]
Step 2 of 2: aconitate hydratase (EC 4.2.1.3); 2-methylisocitrate dehydratase (EC 4.2.1.99). Genes: OLMES_2230 (A0A1Y0I721)
  citrate = D-threo-isocitrate [RHEA:10336]
  (2S,3R)-3-hydroxybutane-1,2,3-tricarboxylate = 2-methyl-cis-aconitate + H2O [RHEA:17941]

Not placed at a step:
Other members. Genes: OLMES_3437 (A0A1Y0IDC3)

Pathway: tricarboxylic acid cycle (carbohydrate metabolism) in Oleiphilus messinensis.
